A KEGG organism pathway
Organism: Ferroglobus placidus (Prokaryotes > Archaea > Methanobacteriota > Ferroglobus)
Genes are placed on KEGG's reference pathway by orthology. The organism may not use every step.

Reaction sequence 1 (genes listed for only part of it)
1) GTP => 2,5-Diamino-6-(5-phospho-D-ribosylamino)pyrimidin-4(3H)-one. GTP + 4 H2O <=> Formate + 2,5-Diamino-6-(5-phospho-D-ribosylamino)pyrimidin-4(3H)-one + 2 Orthophosphate (R00425, EC 3.5.4.25). Catalysed by 3,4-dihydroxy 2-butanone 4-phosphate synthase / GTP cyclohydrolase II: Ferp_1619.
2) 2,5-Diamino-6-(5-phospho-D-ribosylamino)pyrimidin-4(3H)-one => 2,5-Diamino-6-(5-phospho-D-ribitylamino)pyrimidin-4(3H)-one. 2,5-Diamino-6-(5-phospho-D-ribosylamino)pyrimidin-4(3H)-one + NADH + H+ <=> 2,5-Diamino-6-(5-phospho-D-ribitylamino)pyrimidin-4(3H)-one + NAD+ (R09375, EC 1.1.1.302). Catalysed by 2,5-diamino-6-(ribosylamino)-4(3H)-pyrimidinone 5'-phosphate reductase: Ferp_1264. Alternatively: 2,5-Diamino-6-(5-phospho-D-ribosylamino)pyrimidin-4(3H)-one + NADPH + H+ <=> 2,5-Diamino-6-(5-phospho-D-ribitylamino)pyrimidin-4(3H)-one + NADP+ (R09376, EC 1.1.1.302). Catalysed by 2,5-diamino-6-(ribosylamino)-4(3H)-pyrimidinone 5'-phosphate reductase: Ferp_1264.
3) 2,5-Diamino-6-(5-phospho-D-ribitylamino)pyrimidin-4(3H)-one => 5-Amino-6-(5'-phospho-D-ribitylamino)uracil. Reaction R09377. No gene is listed for this step.
4) 5-Amino-6-(5'-phospho-D-ribitylamino)uracil => 5-Amino-6-(1-D-ribitylamino)uracil. Reaction R07280. No gene is listed for this step.
5) New starting compound: D-Ribulose 5-phosphate => L-3,4-Dihydroxybutan-2-one 4-phosphate. D-Ribulose 5-phosphate <=> L-3,4-Dihydroxybutan-2-one 4-phosphate + Formate (R07281, EC 4.1.99.12). Catalysed by 3,4-dihydroxy 2-butanone 4-phosphate synthase: Ferp_0919; 3,4-dihydroxy 2-butanone 4-phosphate synthase / GTP cyclohydrolase II: Ferp_1619.
6) 5-Amino-6-(1-D-ribitylamino)uracil + L-3,4-Dihydroxybutan-2-one 4-phosphate => 6,7-Dimethyl-8-(D-ribityl)lumazine. 5-Amino-6-(1-D-ribitylamino)uracil + L-3,4-Dihydroxybutan-2-one 4-phosphate <=> 6,7-Dimethyl-8-(D-ribityl)lumazine + 2 H2O + Orthophosphate (R04457, EC 2.5.1.78). Catalysed by 6,7-dimethyl-8-ribityllumazine synthase: Ferp_2447.
7) 6,7-Dimethyl-8-(D-ribityl)lumazine => Riboflavin. 2 6,7-Dimethyl-8-(D-ribityl)lumazine <=> Riboflavin + 5-Amino-6-(1-D-ribitylamino)uracil (R00066, EC 2.5.1.9). Catalysed by riboflavin synthase: Ferp_2204.
8) Riboflavin => FMN. Reaction R00549. No gene is listed for this step.
9) FMN => FAD. ATP + FMN <=> Diphosphate + FAD (R00161, EC 2.7.7.2). Catalysed by FAD synthetase: Ferp_1676.

Further reactions
  Riboflavin => FMN. CTP + Riboflavin <=> CDP + FMN (R08574, EC 2.7.1.161). Catalysed by riboflavin kinase, archaea type: Ferp_0920.
  Dimethylallyl phosphate + Reduced FMN => Prenylated FMNH2. Dimethylallyl phosphate + Reduced FMN <=> Prenylated FMNH2 + Orthophosphate (R11225, EC 2.5.1.129). Catalysed by flavin prenyltransferase: Ferp_0092.

The pathway described above: Riboflavin metabolism - Ferroglobus placidus
KEGG pathway fpl00740
Class: Metabolism > Metabolism of cofactors and vitamins
